One subsystem of EMBL GEMs Paenibacillus chitinolyticus NBRC 15660, a genome-scale metabolic model of Paenibacillus chitinolyticus NBRC 15660: 3 reactions and 1 gene.
The model file names no subsystems; reactions are grouped by the subsystem or pathway that their identifiers have in BiGG, VMH, KEGG or MetaCyc, so a group may be only a fragment of its pathway.

1. Galactose 1 phosphate uridylyltransferase, EC 2.7.7.64
   Alpha-D-Galactose 1-phosphate + H+ + UTP <=> Diphosphate + UDPgalactose  (cytosol)
   Genes: PC41400_RS00145 [WP_042231221_1]

2. Beta-glucuronidase (tryptophanyl)
   H2O + Tryptophanyl-beta-D-glucuronide => D-Glucuronate + H+ + L-Tryptophan  (cytosol)

3. Glucuronosyltransferase (tryptophanyl)
   L-Tryptophan + UDP-D-glucuronate <=> UDP + Tryptophanyl-beta-D-glucuronide  (cytosol)

Subsystem: Galactose metabolism